Teichoic acid biosynthesis - Mycoplasma cottewii
KEGG pathway mcot00552
Organism: Mycoplasma cottewii (Prokaryotes > Bacteria > Mycoplasmatota > Mycoplasma)
Projected from a reference pathway through KEGG orthologs, so not all of it need apply to this organism.
Class: Metabolism > Glycan biosynthesis and metabolism

Teichoic acids (TAs) are a class of cell surface glycopolymers found in the cell wall of Gram-positive bacteria. They are anionic polymers consisting of glycerol phosphate (GroP) or ribitol phosphate (RboP) repeat units linked by phosphodiester bonds. There are two types of teichoic acids: wall teichoic acid (WTA), which is attached to peptidoglycan by a disaccharide linkage unit, and lipoteichoic acid (LTA), which is attached to the plasma membrane by the Glc-DAG anchor. The repat units of both WTA and LTA may further be modified by glycosyl residues and/or D-alanine esters, generating structural variations.

Reactions:
* Phosphatidylglycerol + Glc2-DAG => GroP-Glc2DAG. Phosphatidylglycerol + Glc2-DAG <=> 1,2-Diacyl-sn-glycerol + GroP-Glc2DAG (R12900, EC 2.7.8.20). Catalysed by lipoteichoic acid synthase: NX779_00615.
* Phosphatidylglycerol + GroP-Glc2DAG => Polyglycerolphosphate lipoteichoic acid. n Phosphatidylglycerol + GroP-Glc2DAG <=> n 1,2-Diacyl-sn-glycerol + Polyglycerolphosphate lipoteichoic acid (R12901). Catalysed by lipoteichoic acid synthase: NX779_00615.
* Phosphatidylglycerol + GroP-Gal-Glc-DAG => Polyglycerolphosphate lipoteichoic acid. n Phosphatidylglycerol + GroP-Gal-Glc-DAG <=> n 1,2-Diacyl-sn-glycerol + Polyglycerolphosphate lipoteichoic acid (R12813). Catalysed by lipoteichoic acid synthase: NX779_00615.
